Pathway: RNA degradation - Kangiella aquimarina
KEGG pathway kam03018
Organism: Kangiella aquimarina (Prokaryotes > Bacteria > other Gammaproteobacteria > Kangiella)
The steps and any description are KEGG's general ones. This genome's genes are matched to them by orthology.
Only part of this genome's gene assignments is listed here.
Class: Genetic Information Processing > Folding, sorting and degradation

Genes:
  ppk1 (SR900_10255): polyphosphate kinase 1 [K00937; EC 2.7.4.1]
  pnp (SR900_00525): polyribonucleotide nucleotidyltransferase [K00962; EC 2.7.7.8]
  pcnB (SR900_00310): polynucleotide adenylyltransferase PcnB [K00970; EC 2.7.7.19]
  eno (SR900_10390): phosphopyruvate hydratase [K01689; EC 4.2.1.11]
  rho (SR900_02045): transcription termination factor Rho [K03628]
  rhlB (SR900_02035): ATP-dependent RNA helicase RhlB [K03732; EC 5.6.2.7]
  dnaK (SR900_02980): molecular chaperone DnaK [K04043]
  groL (SR900_00725): chaperonin GroEL [K04077; EC 5.6.1.7]
  SR900_12530: DEAD/DEAH box helicase [K05592; EC 5.6.2.7]
  rne (SR900_08705): ribonuclease E [K08300; EC 3.1.26.12]
  rppH (SR900_02700): putative (di)nucleoside polyphosphate hydrolase [K08311; EC 3.6.1.-]
  SR900_01575: DEAD/DEAH box helicase [K11927; EC 5.6.2.7]
  rnr (SR900_11840): ribonuclease R [K12573; EC 3.1.13.1]
